Organism: Propionibacterium freudenreichii subsp. shermanii CIRM-BIA1. Proteins placed by automatic annotation (unreviewed entries).

Member: coproporphyrinogen III oxidase (coproporphyrin-forming) (EC 1.3.3.15). Genes: hemY (PFREUD_18930, D7GFS4)
  coproporphyrinogen III + 3 O2 = coproporphyrin III + 3 H2O2 [RHEA:43436]
Member: coproporphyrin ferrochelatase (EC 4.99.1.9). Genes: hemH (PFREUD_18920, D7GFS3)
  Fe-coproporphyrin III + 2 H(+) = coproporphyrin III + Fe(2+) [RHEA:49572]

Pathway: protoheme biosynthesis (porphyrin-containing compound metabolism) in Propionibacterium freudenreichii subsp. shermanii CIRM-BIA1.
